Organism: Pan troglodytes

Ligands in cell-cell communication lists:
CTHRC1: listed by ConnectomeDB2025; inferred from the human pair; PMID 18606138
SFRP2: listed by ConnectomeDB2025; inferred from the human pair; PMID 28840375
WNT1: listed by ConnectomeDB2025; inferred from the human pair; PMID 28733458
WNT10A: listed by ConnectomeDB2025; inferred from the human pair; PMID 28733458
WNT10B: listed by ConnectomeDB2025; inferred from the human pair; PMID 11092808
WNT11: listed by ConnectomeDB2025; inferred from the human pair; PMID 34564708
WNT2 (Protein Wnt-2): listed by ConnectomeDB2025; inferred from the human pair; PMID 11092808
WNT2B: listed by ConnectomeDB2025; inferred from the human pair; PMID 21856951
WNT3: listed by ConnectomeDB2025; inferred from the human pair; PMID 28733458
WNT3A: listed by ConnectomeDB2025; inferred from the human pair; PMID 22753465, 25605717, 28733458, 37014927
WNT4: listed by ConnectomeDB2025; inferred from the human pair; PMID 25605717
WNT5A: listed by ConnectomeDB2025; inferred from the human pair; PMID 11092808, 25605717, 35295855, 37014927, 9054360
WNT5B: listed by ConnectomeDB2025; inferred from the human pair; PMID 25605717
WNT7A (Protein Wnt-7a): listed by ConnectomeDB2025; inferred from the human pair; PMID 12857724, 18230341, 28733458
WNT7B: listed by ConnectomeDB2025; inferred from the human pair; PMID 27869803, 28733458
WNT8A: listed by ConnectomeDB2025; inferred from the human pair; PMID 28733458
WNT8B: listed by ConnectomeDB2025; inferred from the human pair; PMID 28733458
WNT9A: listed by ConnectomeDB2025; inferred from the human pair; PMID 28733458
WNT9B: listed by ConnectomeDB2025; inferred from the human pair; PMID 28733458, 30978219

Receptor: FZD5